Reactions without an EC number in the metabolic network rhea_RAT of Rattus norvegicus (Rat) (part 4 of 7)

- a neolactoside IV(2)-alpha-Fuc-nLc4Cer(d18:1(4E)) + H2O <=> alpha-L-fucose + a neolactoside nLc4Cer(d18:1(4E)) [generic compartment 1]. Genes: Fuca1
- CMP + a ganglioside GM1b <=> CMP-N-acetyl-beta-neuraminate + a ganglioside GA1 [generic compartment 1]. Genes: St3gal2
- CMP + ganglioside GD1a (18:1(4E)/18:0) + H(+) <=> CMP-N-acetyl-beta-neuraminate + ganglioside GM1 (d18:1(4E)/18:0) [generic compartment 1]. Genes: St3gal2
- N-acetyl-beta-D-galactosamine + a beta-D-3-sulfogalactosyl-(1->4)-beta-D-glucosyl-(1<->1')-ceramide <=> N-acetyl-beta-D-galactosaminyl-(1->4)-beta-D-3-sulfogalactosyl-(1->4)-beta-D-glucosyl-(1<->1')-ceramide + H2O [generic compartment 1]. Genes: Hexa or Hexb
- UDP + a ganglioside GM1 <=> UDP-alpha-D-galactose + a ganglioside GM2 [generic compartment 1]. Genes: B3galt4
- GDP + a ganglioside Fuc-GM1 <=> GDP-beta-L-fucose + a ganglioside GM1 [generic compartment 1]. Genes: Fut1 or Fut2
- H(+) + prostaglandin E2 + glycerol <=> prostaglandin E2 1-glyceryl ester + H2O [generic compartment 1]. Genes: Lypla2 or Mgll
- prostaglandin F2alpha + H(+) + glycerol <=> prostaglandin F2alpha 1-glyceryl ester + H2O [generic compartment 1]. Genes: Mgll
- GDP + a neolactoside IV(2)-alpha-Fuc-nLc4Cer(d18:1(4E)) <=> GDP-beta-L-fucose + a neolactoside nLc4Cer(d18:1(4E)) [generic compartment 1]. Genes: Fut1 or Fut2
- CMP + a ganglioside GD1alpha <=> CMP-N-acetyl-beta-neuraminate + a ganglioside GM1b [generic compartment 1]. Genes: St6galnac3
- GDP + a ganglioside Fuc-GA1 <=> GDP-beta-L-fucose + a ganglioside GA1 [generic compartment 1]. Genes: Fut1 or Fut2
- GDP + a ganglioside Fuc-GD1b <=> GDP-beta-L-fucose + a ganglioside GD1b [generic compartment 1]. Genes: Fut2
- UDP + a D-galactosylceramide <=> UDP-alpha-D-galactose + an N-acyl-sphingoid base [generic compartment 1]. Genes: Ugt8
- GDP + a neolactoside VI(3)-alpha-NeuAc,V(3)-alphaFuc-nLc6Cer <=> GDP-beta-L-fucose + a neolactoside VI(3)-alpha-NeuNAc-nLc6Cer [generic compartment 1]. Genes: Fut7
- a fatty acid + acyl-3-O-[alpha-D-galactosyl-(1->6)-beta-D-galactosyl]-sn-glycerol <=> a 1,2-diacyl-3-O-[alpha-D-galactosyl-(1->6)-beta-D-galactosyl]-sn-glycerol + H2O [generic compartment 1]. Genes: Pnliprp2
- GDP + a neolactoside III(3)-alpha-Fuc-nLc4Cer <=> GDP-beta-L-fucose + a neolactoside nLc4Cer [generic compartment 1]. Genes: Fut9
- GDP + a neolactoside IV(3)-alpha-Gal,III(3)-alpha-Fuc-nLc4Cer <=> GDP-beta-L-fucose + alpha-D-galactosyl-(1->3)-beta-D-galactosyl-(1->4)-N-acetyl-beta-D-glucosaminyl-(1->3)-beta-D-galactosyl-(1->4)-beta-D-glucosyl-(1<->1')-ceramide [generic compartment 1]. Genes: Fut9
- GDP + alpha-N-glycoloylneuraminosyl-(2->3)-beta-D-galactosyl-(1->4)-N-acetyl-beta-D-glucosaminyl-(1->3)-beta-D-galactosyl-(1->4)-[alpha-L-fucosyl-(1->3)]-N-acetyl-beta-D-glucosaminyl-(1->3)-beta-D-galactosyl-(1->4)-beta-D-glucosyl-(1<->1')-ceramide <=> GDP-beta-L-fucose + alpha-N-glycoloylneuraminosyl-(2->3)-beta-D-galactosyl-(1->4)-N-acetyl-beta-D-glucosaminyl-(1->3)-beta-D-galactosyl-(1->4)-N-acetyl-beta-D-glucosaminyl-(1->3)-beta-D-galactosyl-(1->4)-beta-D-glucosyl-(1<->1')-ceramide [generic compartment 1]. Genes: Fut9
- GDP + a neolactoside IV(3)-alpha-NeuNAc,III(3)-alpha-Fuc-nLc4Cer <=> GDP-beta-L-fucose + a neolactoside IV(3)-alpha-NeuAc-nLc4Cer [generic compartment 1]. Genes: Fut7
- N-acetyl-alpha-D-galactosamine + a globoside Gb4Cer <=> a globoside IV3GalNAc-Gb4Cer + H2O [generic compartment 1]. Genes: Naga
- 1,2-didodecanoyl-3-O-[alpha-D-galactosyl-(1->6)-beta-D-galactosyl]-sn-glycerol + H2O <=> dodecanoyl-3-O-[alpha-D-galactosyl-(1->6)-beta-D-galactosyl]-sn-glycerol + dodecanoate [generic compartment 1]. Genes: Pnliprp2
- 1-beta-D-galactosyl-2,3-didodecanoyl-sn-glycerol + H2O <=> 1-beta-D-galactosyl-dodecanoyl-sn-glycerol + dodecanoate [generic compartment 1]. Genes: Pnliprp2
- 1,2-didodecanoyl-3-beta-D-galactosyl-sn-glycerol + H2O <=> dodecanoyl-3-beta-D-galactosyl-sn-glycerol + dodecanoate [generic compartment 1]. Genes: Pnliprp2
- 2 lipoxin A4 <=> 2 leukotriene A4 + O2 + 2 H2O [generic compartment 1]. Genes: Alox12
- 2 lipoxin B4 <=> 2 leukotriene A4 + O2 + 2 H2O [generic compartment 1]. Genes: Alox12
- decanoate + (9Z-octadecenoyl)-glycerol <=> 1,2-didecanoylglycerol + H2O [generic compartment 1]. Genes: Pnliprp2
- a ribonucleotide in rRNA + S-adenosyl-L-methionine <=> a 2'-O-methylribonucleotide in rRNA + S-adenosyl-L-homocysteine [generic compartment 1]. Genes: Fbl or Ftsj3
- (5S)-hydroperoxy-(6E,8Z,11Z,14Z)-eicosatetraenoate <=> 5-oxo-(6E,8Z,11Z,14Z)-eicosatetraenoate + H2O [generic compartment 1]. Genes: Cyp1a1 or Cyp1a2 or Cyp1b1
- NADH + 11-oxo-(5Z,8Z,12E,14Z)-eicosatetraenoate + H(+) <=> NAD(+) + (11R)-hydroxy-(5Z,8Z,12E,14Z)-eicosatetraenoate [generic compartment 1]. Genes: Hpgd
- reduced [NADPH--hemoprotein reductase] + lipoxin A4 + O2 <=> oxidized [NADPH--hemoprotein reductase] + 20-hydroxy-lipoxin A4 + H2O [generic compartment 1]. Genes: Cyp4f-1
- reduced [NADPH--hemoprotein reductase] + O2 + (5S)-hydroxy-(6E,8Z,11Z,14Z)-eicosatetraenoate <=> oxidized [NADPH--hemoprotein reductase] + 5,20-dihydroxy-(6E,8Z,11Z,14Z)-eicosatetraenoate + H2O [generic compartment 1]. Genes: Cyp4f-1
- reduced [NADPH--hemoprotein reductase] + 8-hydroxy-(5Z,9E,11Z,14Z)-eicosatetraenoate + O2 <=> oxidized [NADPH--hemoprotein reductase] + 8,20-dihydroxy-(5Z,9E,11Z,14Z)-eicosatetraenoate + H2O [generic compartment 1]. Genes: Cyp4f-1
- reduced [NADPH--hemoprotein reductase] + 6-trans-leukotriene B4 + O2 <=> oxidized [NADPH--hemoprotein reductase] + 20-hydroxy-6-trans-leukotriene B4 + H2O [generic compartment 1]. Genes: Cyp4f-1 or Cyp4f4
- 1,2-dioctanoyl-3-O-[alpha-D-galactosyl-(1->6)-beta-D-galactosyl]-sn-glycerol + H2O <=> octanoyl-3-O-[alpha-D-galactosyl-(1->6)-beta-D-galactosyl]-sn-glycerol + octanoate [generic compartment 1]. Genes: Pnliprp2
- 1,2-dioctanoyl-3-O-beta-D-galactosyl-sn-glycerol + H2O <=> octanoyl-3-(beta-D-galactosyl)-sn-glycerol + octanoate [generic compartment 1]. Genes: Pnliprp2
- a fatty acid + long chain acyl-3-O-beta-D-galactosyl-sn-glycerol <=> 1,2-Diacyl-3-beta-D-galactosyl-sn-glycerol + H2O [generic compartment 1]. Genes: Pnliprp2
- a fatty acid + long chain acyl-3-O-[alpha-D-galactosyl-(1->6)-beta-D-galactosyl]-sn-glycerol <=> long chain 1,2-diacyl-3-O-[alpha-D-galactosyl-(1->6)-beta-D-galactosyl]-sn-glycerol + H2O [generic compartment 1]. Genes: Pnliprp2
- (13S)-hydroperoxy-(9Z,11E)-octadecadienoate <=> 13-oxo-(9Z,11E)-octadecadienoate + H2O [generic compartment 1]. Genes: Cyp1a1 or Cyp1a2 or Cyp1b1 or Aloxe3
- GDP + alpha-L-fucosyl-(1->2)-beta-D-galactosyl-(1->3)-N-acetyl-beta-D-glucosaminyl-(1->3)-beta-D-galactosyl-(1->4)-beta-D-glucosyl-(1<->1')-ceramide <=> GDP-beta-L-fucose + Lc4Cer [generic compartment 1]. Genes: Fut2
- GDP + a neolactoside IV(2)-alpha-Fuc-nLc4Cer <=> GDP-beta-L-fucose + a neolactoside nLc4Cer [generic compartment 1]. Genes: Fut2
- AH2 + O2 + (5S)-hydroxy-(6E,8Z,11Z,14Z)-eicosatetraenoate <=> A + (5S,11R)-dihydroxy-(6E,8Z,12E,14Z)-eicosatetraenoate + H2O [generic compartment 1]. Genes: Ptgs2
- AH2 + O2 + (5S)-hydroxy-(6E,8Z,11Z,14Z)-eicosatetraenoate <=> A + (5S,15S)-dihydroxy-(6E,8Z,11Z,13E)-eicosatetraenoate + H2O [generic compartment 1]. Genes: Ptgs2
- AH2 + O2 + (5S)-hydroxy-(6E,8Z,11Z,14Z)-eicosatetraenoate <=> A + (5S,15R)-dihydroxy-(6E,8Z,11Z,13E)-eicosatetraenoate + H2O [generic compartment 1]. Genes: Ptgs2
- AH2 + (4Z,7Z,10Z,13Z,16Z,19Z)-docosahexaenoate + O2 <=> 17R-hydroxy-(4Z,7Z,10Z,13Z,15E,19Z)-docosahexaenoate + A + H2O [generic compartment 1]. Genes: Ptgs2
- AH2 + (4Z,7Z,10Z,13Z,16Z,19Z)-docosahexaenoate + O2 <=> A + 13-hydroxy-(4Z,7Z,10Z,14E,16Z,19Z)-docosahexaenoate + H2O [generic compartment 1]. Genes: Ptgs2
- AH2 + (5Z,8Z,11Z,14Z,17Z)-eicosapentaenoate + O2 <=> (18R)-hydroxy-(5Z,8Z,11Z,14Z,16E)-eicosapentaenoate + A + H2O [generic compartment 1]. Genes: Ptgs2
- AH2 + (5Z,8Z,11Z,14Z,17Z)-eicosapentaenoate + O2 <=> A + (15R)-hydroxy-(5Z,8Z,11Z,13E,17Z)-eicosapentaenoate + H2O [generic compartment 1]. Genes: Ptgs2
- AH2 + (7Z,10Z,13Z,16Z,19Z)-docosapentaenoate + O2 <=> 13R-hydroxy-(7Z,10Z,14E,16Z,19Z)-docosapentaenoate + A + H2O [generic compartment 1]. Genes: Ptgs2
- AH2 + (15S)-hydroperoxy-(5Z,8Z,11Z,13E)-eicosatetraenoate <=> (15S)-hydroxy-(5Z,8Z,11Z,13E)-eicosatetraenoate + A + H2O [generic compartment 1]. Genes: Ptgis or Tbxas1 or Ptgs2
- (5S)-hydroperoxy-18-hydroxy-(7E,9E,11Z,14Z,16E)-eicosapentaenoate <=> (18R)-hydroxy-(5Z,8Z,11Z,14Z,16E)-eicosapentaenoate + O2 [generic compartment 1]. Genes: Alox5
- (13S)-hydroperoxy-(9Z,11E)-octadecadienoate + 2 glutathione <=> glutathione disulfide + (13S)-hydroxy-(9Z,11E)-octadecadienoate + H2O [generic compartment 1]. Genes: Gsta2 or Gpx1 or Gpx2 or Gpx4
- NADH + H(+) + 14-oxo-(4Z,7Z,10Z,12E,16Z,19Z)-docosahexaenoate <=> NAD(+) + 14-hydroxy-(4Z,7Z,10Z,12E,16Z,19Z)-docosahexaenoate [generic compartment 1]. Genes: Hpgd
- 2 reduced [adrenodoxin] + secalciferol + O2 <=> 2 oxidized [adrenodoxin] + 25-hydroxy-24-oxocalciol + 2 H2O [generic compartment 1]. Genes: Cyp24a1
- 2 reduced [adrenodoxin] + 20S-hydroxycholecalciferol + O2 <=> 2 oxidized [adrenodoxin] + 20S,24R-dihydroxycholecalciferol + H2O [generic compartment 1]. Genes: Cyp24a1
- 2 reduced [adrenodoxin] + 20S-hydroxycholecalciferol + O2 <=> 2 oxidized [adrenodoxin] + 20S,24S-dihydroxycholecalciferol + H2O [generic compartment 1]. Genes: Cyp24a1
- 2 reduced [adrenodoxin] + 20S-hydroxycholecalciferol + O2 <=> 2 oxidized [adrenodoxin] + 20S,25-dihydroxycholecalciferol + H2O [generic compartment 1]. Genes: Cyp24a1
- 2 reduced [adrenodoxin] + 25-hydroxy-24-oxocalciol + O2 <=> 2 oxidized [adrenodoxin] + 23S,25-dihydroxy-24-oxocholecalciferol + H2O [generic compartment 1]. Genes: Cyp24a1
- N-acetyl-alpha-D-galactosamine + a neolactoside IV(2)-alpha-Fuc-nLc4Cer(d18:0) <=> a neolactoside IV(3)-alpha-GalNAc,IV(2)-alpha-Fuc-nLc4Cer(d18:0) + H2O [generic compartment 1]. Genes: Naga
- alpha-L-fucose + a neolactoside nLc4Cer(d18:0) <=> a neolactoside IV(2)-alpha-Fuc-nLc4Cer(d18:0) + H2O [generic compartment 1]. Genes: Fuca1
- 2 reduced [adrenodoxin] + 20S,23-dihydroxycholecalciferol + O2 <=> 2 oxidized [adrenodoxin] + 20S,23,24-trihydroxycholecalciferol + H2O [generic compartment 1]. Genes: Cyp24a1
- 2 reduced [adrenodoxin] + 20S,23-dihydroxycholecalciferol + O2 <=> 2 oxidized [adrenodoxin] + 20S,23,25-trihydroxycholecalciferol + H2O [generic compartment 1]. Genes: Cyp24a1
- hexacosanoyl-CoA + glycine <=> CoA + N-hexacosanoylglycine + H(+) [generic compartment 1]. Genes: Baat
- CoA + H(+) + N-docosanoylglycine <=> glycine + docosanoyl-CoA [generic compartment 1]. Genes: Baat
- eicosanoyl-CoA + glycine <=> CoA + N-eicosanoylglycinate + H(+) [generic compartment 1]. Genes: Baat
- oxidized [electron-transfer flavoprotein] + (5E)-tetradecenoyl-CoA <=> reduced [electron-transfer flavoprotein] + (2E,5E)-tetradecadienoyl-CoA [generic compartment 1]. Genes: Acadl
- NADH + a fatty acid <=> NAD(+) + a fatty aldehyde + H2O [generic compartment 1]. Genes: Aldh3a2
- reduced [NADPH--hemoprotein reductase] + (5Z,8Z,11Z,14Z)-eicosatetraenoate + O2 <=> oxidized [NADPH--hemoprotein reductase] + (14S,15R)-epoxy-(5Z,8Z,11Z)-eicosatrienoate + H2O [generic compartment 1]. Genes: Cyp1a2 or Cyp1b1 or Cyp2c11 or Cyp2c-23
- reduced [NADPH--hemoprotein reductase] + (5Z,8Z,11Z,14Z)-eicosatetraenoate + O2 <=> oxidized [NADPH--hemoprotein reductase] + (14R,15S)-epoxy-(5Z,8Z,11Z)-eicosatrienoate + H2O [generic compartment 1]. Genes: Cyp1a1 or Cyp1a2 or Cyp1b1 or Cyp2c11 or Cyp2c-23
- reduced [NADPH--hemoprotein reductase] + (5Z,8Z,11Z,14Z)-eicosatetraenoate + O2 <=> oxidized [NADPH--hemoprotein reductase] + (11S,12R)-epoxy-(5Z,8Z,14Z)-eicosatrienoate + H2O [generic compartment 1]. Genes: Cyp1a1 or Cyp1b1 or Cyp2c11 or Cyp2c-23
- reduced [NADPH--hemoprotein reductase] + (5Z,8Z,11Z,14Z)-eicosatetraenoate + O2 <=> oxidized [NADPH--hemoprotein reductase] + (11R,12S)-epoxy-(5Z,8Z,14Z)-eicosatrienoate + H2O [generic compartment 1]. Genes: Cyp1a1 or Cyp1b1 or Cyp2c11 or Cyp2c-23
- reduced [NADPH--hemoprotein reductase] + (5Z,8Z,11Z,14Z)-eicosatetraenoate + O2 <=> oxidized [NADPH--hemoprotein reductase] + (8R,9S)-epoxy-(5Z,11Z,14Z)-eicosatrienoate + H2O [generic compartment 1]. Genes: Cyp1a1 or Cyp1b1 or Cyp2c11 or Cyp2c-23
- reduced [NADPH--hemoprotein reductase] + (5Z,8Z,11Z,14Z)-eicosatetraenoate + O2 <=> oxidized [NADPH--hemoprotein reductase] + (8S,9R)-epoxy-(5Z,11Z,14Z)-eicosatrienoate + H2O [generic compartment 1]. Genes: Cyp2c11
- reduced [NADPH--hemoprotein reductase] + (5Z,8Z,11Z,14Z)-eicosatetraenoate + O2 <=> oxidized [NADPH--hemoprotein reductase] + 17-hydroxy-(5Z,8Z,11Z,14Z)-eicosatetraenoate + H2O [generic compartment 1]. Genes: Cyp1a1
- reduced [NADPH--hemoprotein reductase] + (5Z,8Z,11Z,14Z)-eicosatetraenoate + O2 <=> oxidized [NADPH--hemoprotein reductase] + 16-hydroxy-(5Z,8Z,11Z,14Z)-eicosatetraenoate + H2O [generic compartment 1]. Genes: Cyp1a1
- adenosine 3',5'-bisphosphate + S-butanoyl-4'-phosphopantetheine + 2 H(+) <=> butanoyl-CoA + H2O [generic compartment 1]. Genes: Nudt19
- adenosine 3',5'-bisphosphate + hexanoyl-4'-phosphopantetheine + 2 H(+) <=> hexanoyl-CoA + H2O [generic compartment 1]. Genes: Nudt19
- octanoyl-CoA + H2O <=> adenosine 3',5'-bisphosphate + S-octanoyl-4'-phosphopantetheine + 2 H(+) [generic compartment 1]. Genes: Nudt19
- dodecanoyl-CoA + H2O <=> adenosine 3',5'-bisphosphate + S-dodecanoyl-4'-phosphopantetheine + 2 H(+) [generic compartment 1]. Genes: Nudt19
- adenosine 3',5'-bisphosphate + tetradecanoyl-4'-phosphopantetheine + 2 H(+) <=> tetradecanoyl-CoA + H2O [generic compartment 1]. Genes: Nudt19
- adenosine 3',5'-bisphosphate + S-hexadecanoyl-4'-phosphopantetheine + 2 H(+) <=> hexadecanoyl-CoA + H2O [generic compartment 1]. Genes: Nudt19
- adenosine 3',5'-bisphosphate + S-choloyl-4'-phosphopantetheine + 2 H(+) <=> choloyl-CoA + H2O [generic compartment 1]. Genes: Nudt19
- adenosine 3',5'-bisphosphate + an acyl-4'-phosphopantetheine <=> an acyl-CoA + H2O [generic compartment 1]. Genes: Nudt19
- reduced [NADPH--hemoprotein reductase] + (5Z,8Z,11Z)-eicosatrienoate + O2 <=> oxidized [NADPH--hemoprotein reductase] + 19-hydroxy-(5Z,8Z,11Z)-eicosatrienoate + H2O [generic compartment 1]. Genes: Cyp1a1 or Cyp2e1
- reduced [NADPH--hemoprotein reductase] + (4Z,7Z,10Z,13Z,16Z,19Z)-docosahexaenoate + O2 <=> oxidized [NADPH--hemoprotein reductase] + 21-hydroxy-(4Z,7Z,10Z,13Z,16Z,19Z)-docosahexaenoate + H2O [generic compartment 1]. Genes: Cyp2e1
- reduced [NADPH--hemoprotein reductase] + tetradecanoate + O2 <=> oxidized [NADPH--hemoprotein reductase] + 13-hydroxytetradecanoate + H2O [generic compartment 1]. Genes: Cyp2e1
- (15S)-hydroperoxy-(5Z,8Z,11Z,13E)-eicosatetraenoate <=> (14S,15S)-epoxy-(5Z,8Z,10E,12E)-eicosatetraenoate + H2O [generic compartment 1]. Genes: Alox15
- N-(15S)-hydroperoxy-(5Z,8Z,11Z,13E)-eicosatetraenoyl-taurine <=> N-(5Z,8Z,11Z,14Z)-eicosatetraenoyl-taurine + O2 [generic compartment 1]. Genes: Alox12 or Alox15 or Alox15b
- N-(12S)-hydroperoxy-(5Z,8Z,10E,14Z)-eicosatetraenoyl-taurine <=> N-(5Z,8Z,11Z,14Z)-eicosatetraenoyl-taurine + O2 [generic compartment 1]. Genes: Alox12 or Alox15
- N-(5Z,8Z,11Z,14Z)-eicosatetraenoyl-glycine + O2 <=> N-(12S)-hydroperoxy-(5Z,8Z,10E,14Z)-eicosatetraenoyl-glycine [generic compartment 1]. Genes: Alox12 or Alox15
- N-(12S)-hydroperoxy-(5Z,8Z,10E,14Z)-eicosatetraenoyl-alanine <=> N-(5Z,8Z,11Z,14Z)-eicosatetraenoyl-L-alanine + O2 [generic compartment 1]. Genes: Alox12 or Alox15
- N-(12S)-hydroperoxy-(5Z,8Z,10E,14Z)-eicosatetraenoyl-gamma-aminobutanoate <=> O2 + N-(5Z,8Z,11Z,14Z)-eicosatetraenoyl-gamma-aminobutanoate [generic compartment 1]. Genes: Alox12 or Alox15
- N-(15S)-hydroperoxy-(5Z,8Z,11Z,13E)-eicosatetraenoyl-gamma-aminobutanoate <=> O2 + N-(5Z,8Z,11Z,14Z)-eicosatetraenoyl-gamma-aminobutanoate [generic compartment 1]. Genes: Alox12 or Alox15 or Alox15b
- N-(15S)-hydroperoxy-(5Z,8Z,11Z,13E)-eicosatetraenoyl-alanine <=> N-(5Z,8Z,11Z,14Z)-eicosatetraenoyl-L-alanine + O2 [generic compartment 1]. Genes: Alox12 or Alox15 or Alox15b
- N-(5Z,8Z,11Z,14Z)-eicosatetraenoyl-glycine + O2 <=> N-(15S)-hydroperoxy-(5Z,8Z,11Z,13E)-eicosatetraenoyl-glycine [generic compartment 1]. Genes: Alox12 or Alox15 or Alox15b
- AH2 + (5Z,8Z,11Z,14Z,17Z)-eicosapentaenoate + O2 <=> (15S)-hydroxy-(5Z,8Z,11Z,13E,17Z)-eicosapentaenoate + A + H2O [generic compartment 1]. Genes: Ptgs2
- AH2 + (5Z,8Z,11Z,14Z,17Z)-eicosapentaenoate + O2 <=> A + (18S)-hydroxy-(5Z,8Z,11Z,14Z,16E)-eicosapentaenoate + H2O [generic compartment 1]. Genes: Ptgs2
- (5S)-hydroperoxy-(18S)-hydroxy-(6E,8Z,11Z,14Z,16E)-eicosapentaenoate <=> (18S)-hydroxy-(5Z,8Z,11Z,14Z,16E)-eicosapentaenoate + O2 [generic compartment 1]. Genes: Alox5
- (13S)-hydroperoxy-(9Z,11E)-octadecadienoate <=> 11-hydroxy-(12S,13S)-epoxy-(9Z)-octadecenoate [generic compartment 1]. Genes: Aloxe3
- (12S)-hydroperoxy-(5Z,8Z,10E,14Z)-eicosatetraenoate <=> (8S)-hydroxy-(11S,12S)-epoxy-(5Z,9E,14Z)-eicosatrienoate [generic compartment 1]. Genes: Alox15
- reduced [NADPH--hemoprotein reductase] + cholesterol + O2 <=> oxidized [NADPH--hemoprotein reductase] + 25-hydroxycholesterol + H2O [generic compartment 1]. Genes: Cyp1a2
- 11(S)-hydroxy-14(S),15(S)-epoxy-(5Z,8Z,12E)-eicosatrienoate + glutathione <=> (11S,15S)-dihydroxy-14(R)-S-glutathionyl-(5Z,8Z,12E)-eicosatrienoate [generic compartment 1]. Genes: Gstm1 or Gstm2 or Gstp1
- (5S)-hydroperoxy-(18R)-hydroxy-(6E,8Z,11Z,14Z,16E)-eicosapentaenoate <=> (5S,6S)-epoxy-(18R)-hydroxy-(7E,9E,11Z,14Z,16E)-eicosapentaenoate + H2O [generic compartment 1]. Genes: Alox5
- resolvin E1 <=> (5S,6S)-epoxy-(18R)-hydroxy-(7E,9E,11Z,14Z,16E)-eicosapentaenoate + H2O [generic compartment 1]. Genes: Lta4h
- (14R,15S)-epoxy-(5Z,8Z,11Z)-eicosatrienoate + O2 <=> (12S)-hydroperoxy-(14R,15S)-epoxy-(5Z,8Z,10E)-eicosatrienoate [generic compartment 1]. Genes: Alox12 or Alox15
- (14R,15S)-epoxy-(5Z,8Z,11Z)-eicosatrienoate + O2 <=> (5S)-hydroperoxy-(14R,15S)-epoxy-(6E,8Z,11Z)-eicosatrienoate [generic compartment 1]. Genes: Alox15
- (12S)-hydroperoxy-(14S,15R)-epoxy-(5Z,8Z,10E)-eicosatrienoate <=> (14S,15R)-epoxy-(5Z,8Z,11Z)-eicosatrienoate + O2 [generic compartment 1]. Genes: Alox12 or Alox15
- (8S)-hydroperoxy-(14S,15R)-epoxy-(5Z,9E,11Z)-eicosatrienoate <=> (14S,15R)-epoxy-(5Z,8Z,11Z)-eicosatrienoate + O2 [generic compartment 1]. Genes: Alox15
- reduced [NADPH--hemoprotein reductase] + N-[(5Z,8Z,11Z,14Z)-eicosatetraenoyl]-serotonin + O2 <=> oxidized [NADPH--hemoprotein reductase] + 2-oxo-N-[(5Z,8Z,11Z,14Z)-eicosatetraenoyl]-serotonin + H2O [generic compartment 1]. Genes: Cyp2u1
- AH2 + prostaglandin G1 <=> A + prostaglandin H1 + H2O [generic compartment 1]. Genes: Ptgs2
- prostaglandin G3 <=> (5Z,8Z,11Z,14Z,17Z)-eicosapentaenoate + 2 O2 [generic compartment 1]. Genes: Ptgs2
- AH2 + prostaglandin G3 <=> A + prostaglandin H3 + H2O [generic compartment 1]. Genes: Ptgs2
- NADP(+) + decanal <=> NADPH + H(+) + (2E)-decenal [generic compartment 1]. Genes: Ptgr1
- (3E)-nonen-2-one + NADPH + H(+) <=> NADP(+) + nonan-2-one [generic compartment 1]. Genes: Ptgr1
- leukotriene C4 + H2O <=> glycine + leukotriene F4 [generic compartment 1]. Genes: Cpa1
- (2E)-octenal + NADPH + H(+) <=> NADP(+) + octanal [generic compartment 1]. Genes: Ptgr1
- dodecanal + NADP(+) <=> NADPH + H(+) + (2E)-dodecenal [generic compartment 1]. Genes: Ptgr1
- 2 reduced [adrenodoxin] + 18-hydroxycorticosterone + O2 <=> 2 oxidized [adrenodoxin] + aldosterone + 2 H2O [generic compartment 1]. Genes: Cyp11b-2
- prostaglandin A2-S-(R)-glutathione <=> glutathione + prostaglandin A2 [generic compartment 1]. Genes: Gsta2 or Gstm1
- prostaglandin A2-S-(S)-glutathione <=> glutathione + prostaglandin A2 [generic compartment 1]. Genes: Gstm1 or Gstp1
- prostaglandin J2-S-(R)-glutathione <=> glutathione + prostaglandin J2 [generic compartment 1]. Genes: Gsta2 or Gstm1 or Gstp1
- prostaglandin J2-S-(S)-glutathione <=> glutathione + prostaglandin J2 [generic compartment 1]. Genes: Gstm1 or Gstp1
- (4Z,7Z,10Z,13Z,16Z)-docosapentaenoate + O2 <=> 14-hydroperoxy-(4Z,7Z,10Z,12E,16Z)-docosapentaenoate [generic compartment 1]. Genes: Alox15
- 14-hydroperoxy-(7Z,10Z,12E,16Z,19Z)-docosapentaenoate <=> (7Z,10Z,13Z,16Z,19Z)-docosapentaenoate + O2 [generic compartment 1]. Genes: Alox15
- (5S)-hydroperoxy-18-hydroxy-(7E,9E,11Z,14Z,16E)-eicosapentaenoate <=> (5S,6S)-epoxy-18-hydroxy-(7E,9E,11Z,14Z,16E)-eicosapentaenoate + H2O [generic compartment 1]. Genes: Alox5
- AH2 + (5Z,8Z,11Z,14Z,17Z)-eicosapentaenoate + O2 <=> (11R)-hydroxy-(5Z,8Z,12E,14Z,17Z)-eicosapentaenoate + A + H2O [generic compartment 1]. Genes: Ptgs2
- AH2 + (5Z,8Z,11Z,14Z)-eicosatetraenoate + O2 <=> A + (11R)-hydroxy-(5Z,8Z,12E,14Z)-eicosatetraenoate + H2O [generic compartment 1]. Genes: Ptgs2
- AH2 + (5Z,8Z,11Z,14Z)-eicosatetraenoate + O2 <=> (15R)-hydroxy-(5Z,8Z,11Z,13E)-eicosatetraenoate + A + H2O [generic compartment 1]. Genes: Ptgs2
- AH2 + (9Z,12Z)-octadecadienoate + O2 <=> A + 13-hydroxy-(9Z,11E)-octadecadienoate + H2O [generic compartment 1]. Genes: Ptgs2
- AH2 + (9Z,12Z)-octadecadienoate + O2 <=> 9-hydroxy-(10E,12Z)-octadecadienoate + A + H2O [generic compartment 1]. Genes: Ptgs2
- (9Z)-octadecenoyl-sn-glycero-3-phosphate + H2O <=> (9Z-octadecenoyl)-glycerol + phosphate [generic compartment 1]. Genes: Lpp1 or Plpp2 or Lpp3
- (10R)-hydroxy-(11S,12S)-epoxy-(5Z,8Z,14Z)-eicosatrienoate + H2O <=> (10,11S,12R)-trihydroxy-(5Z,8Z,14Z)-eicosatrienoate [generic compartment 1]. Genes: Ephx2
- L-glutaminyl-[histone H2A] + S-adenosyl-L-methionine <=> N(5)-methyl-L-glutaminyl-[histone H2A] + S-adenosyl-L-homocysteine [generic compartment 1]. Genes: Fbl
- (5Z,8Z,11Z,14Z)-eicosatetraenoate + 2 O2 <=> (8S,15S)-dihydroperoxy-(5Z,9E,11Z,13E)-eicosatetraenoate [generic compartment 1]. Genes: Alox15
- (5Z,8Z,11Z,14Z)-eicosatetraenoate + 2 O2 <=> (14R,15S)-dihydroperoxy-(5Z,8Z,10E,12E)-eicosatetraenoate [generic compartment 1]. Genes: Alox15
- (8S)-hydroperoxy-(5Z,9E,11Z,14Z)-eicosatetraenoate + O2 <=> (8S,15S)-dihydroperoxy-(5Z,9E,11Z,13E)-eicosatetraenoate [generic compartment 1]. Genes: Alox15b
- 6-trans-leukotriene B4 + NADP(+) <=> NADPH + 12-oxo-(5S)-hydroxy-(6E,8E,10E,14Z)-eicosatetraenoate + H(+) [generic compartment 1]. Genes: Ptgr1
- NADP(+) + 20-hydroxy-leukotriene B4 <=> NADPH + H(+) + 12-oxo-20-hydroxy-leukotriene B4 [generic compartment 1]. Genes: Ptgr1
- (5S,12S)-dihydroxy-(6E,10E,12E,14Z)-eicosatetraenoate + NADP(+) <=> NADPH + 12-oxo-(5S)-hydroxy-(6E,8E,10E,14Z)-eicosatetraenoate + H(+) [generic compartment 1]. Genes: Ptgr1
- 2-glyceryl-prostaglandin D2 <=> 2-glyceryl-prostaglandin H2 [generic compartment 1]. Genes: Hpgds
- (9Z)-octadecenoate + glycine <=> N-(9Z-octadecenoyl)glycine + H2O [generic compartment 1]. Genes: Faah
- reduced [NADPH--hemoprotein reductase] + chenodeoxycholate + O2 <=> oxidized [NADPH--hemoprotein reductase] + alpha-muricholate + H2O [generic compartment 1]. Genes: Cyp2c22
- reduced [NADPH--hemoprotein reductase] + ursodeoxycholate + O2 <=> oxidized [NADPH--hemoprotein reductase] + beta-muricholate + H2O [generic compartment 1]. Genes: Cyp2c22
- N(6)-methyl-L-lysyl-[protein] + S-adenosyl-L-homocysteine <=> L-lysyl-[protein] + S-adenosyl-L-methionine [generic compartment 1]. Genes: Prdm9 or Setd6 or Smyd2
- reduced [NADPH--hemoprotein reductase] + all-trans-retinoate + O2 <=> oxidized [NADPH--hemoprotein reductase] + all-trans-4-hydroxyretinoate + H2O [generic compartment 1]. Genes: Cyp26b1
- (5S,6S)-epoxy-(18S)-hydroxy-(7E,9E,11Z,14Z,16E)-eicosapentaenoate + H2O <=> 18S-resolvin E1 [generic compartment 1]. Genes: Lta4h
- diphosphate + AMP + 8,9-epoxy-(5Z,11Z,14Z)-eicosatrienoyl-CoA <=> CoA + ATP + 8,9-epoxy-(5Z,11Z,14Z)-eicosatrienoate [generic compartment 1]. Genes: Acsl4
- diphosphate + AMP + 11,12-epoxy-(5Z,8Z,14Z)-eicosatrienoyl-CoA <=> CoA + (11S,12R)-epoxy-(5Z,8Z,14Z)-eicosatrienoate + ATP [generic compartment 1]. Genes: Acsl3 or Acsl4 or Acsl5
- diphosphate + AMP + 14,15-epoxy-(5Z,8Z,11Z)-eicosatrienoyl-CoA <=> CoA + ATP + 14,15-epoxy-(5Z,8Z,11Z)-eicosatrienoate [generic compartment 1]. Genes: Acsl1 or Acsl3 or Acsl4 or Acsl5
- 9-hydroxy-octadecanoate + (9Z)-octadecenoate + H(+) <=> 9-(9Z-octadecenoyloxy)-octadecanoate + H2O [generic compartment 1]. Genes: Cel or Adtrp
- 9-hydroxy-octadecanoate + hexadecanoate + H(+) <=> 9-hexadecanoyloxy-octadecanoate + H2O [generic compartment 1]. Genes: Cel or Adtrp
- hexadecanoate + H(+) + 12-hydroxyoctadecanoate <=> 12-hexadecanoyloxy-octadecanoate + H2O [generic compartment 1]. Genes: Cel or Adtrp
- (9Z)-octadecenoate + H(+) + 12-hydroxyoctadecanoate <=> 12-(9Z-octadecenoyloxy)-octadecanoate + H2O [generic compartment 1]. Genes: Cel or Adtrp
- 13-hydroxy-octadecanoate + (9Z)-octadecenoate + H(+) <=> 13-(9Z-octadecenoyloxy)-octadecanoate + H2O [generic compartment 1]. Genes: Cel or Adtrp
- 9-hydroxy-octadecanoate + (9Z)-hexadecenoate + H(+) <=> 9-(9Z-hexadecenoyloxy)-octadecanoate + H2O [generic compartment 1]. Genes: Cel or Adtrp
- (9Z)-hexadecenoate + H(+) + 12-hydroxyoctadecanoate <=> 12-(9Z-hexadecenoyloxy)-octadecanoate + H2O [generic compartment 1]. Genes: Cel or Adtrp
- 13-hydroxy-octadecanoate + (9Z)-hexadecenoate + H(+) <=> 13-(9Z-hexadecenoyloxy)-octadecanoate + H2O [generic compartment 1]. Genes: Cel or Adtrp
- 12-octadecanoyloxy-octadecanoate + H2O <=> H(+) + octadecanoate + 12-hydroxyoctadecanoate [generic compartment 1]. Genes: Cel or Adtrp
- 13-hydroxy-octadecanoate + H(+) + octadecanoate <=> 13-octadecanoyloxy-octadecanoate + H2O [generic compartment 1]. Genes: Cel or Adtrp
- diphosphate + AMP + 5,6-epoxy-(8Z,11Z,14Z)-eicosatrienoyl-CoA <=> CoA + ATP + 5,6-epoxy-(8Z,11Z,14Z)-eicosatrienoate [generic compartment 1]. Genes: Acsl4
- 5-hydroxy-octadecanoate + (9Z)-hexadecenoate + H(+) <=> 5-(9Z-hexadecenoyloxy)-octadecanoate + H2O [generic compartment 1]. Genes: Cel
- 9-hydroxy-octadecanoate + H(+) + octadecanoate <=> 9-octadecanoyloxy-octadecanoate + H2O [generic compartment 1]. Genes: Cel or Adtrp
- 5-hydroxy-octadecanoate + (9Z)-octadecenoate + H(+) <=> 5-(9Z-octadecenoyloxy)-octadecanoate + H2O [generic compartment 1]. Genes: Adtrp
- diphosphate + AMP + 5-hydroxy-(6E,8Z,11Z,14Z)-eicosatetraenoyl-CoA <=> CoA + ATP + (5S)-hydroxy-(6E,8Z,11Z,14Z)-eicosatetraenoate [generic compartment 1]. Genes: Acsl1 or Acsl3 or Acsl4 or Acsl5 or Acsl6
- diphosphate + AMP + 12-hydroxy-(5Z,8Z,10E,14Z)-eicosatetraenoyl-CoA <=> CoA + 12-hydroxy-(5Z,8Z,10E,14Z)-eicosatetraenoate + ATP [generic compartment 1]. Genes: Acsl1 or Acsl3 or Acsl4 or Acsl5 or Acsl6
- diphosphate + AMP + 15-hydroxy-(5Z,8Z,11Z,13E)-eicosatetraenoyl-CoA <=> CoA + 15-hydroxy-(5Z,8Z,11Z,13E)-eicosatetraenoate + ATP [generic compartment 1]. Genes: Acsl1 or Acsl3 or Acsl4 or Acsl5 or Acsl6
- reduced [NADPH--hemoprotein reductase] + (4Z,7Z,10Z,13Z,16Z,19Z)-docosahexaenoate + O2 <=> oxidized [NADPH--hemoprotein reductase] + (19R,20S)-epoxy-(4Z,7Z,10Z,13Z,16Z)-docosapentaenoate + H2O [generic compartment 1]. Genes: Cyp1a1 or Cyp1a2
- reduced [NADPH--hemoprotein reductase] + (4Z,7Z,10Z,13Z,16Z,19Z)-docosahexaenoate + O2 <=> oxidized [NADPH--hemoprotein reductase] + (19S,20R)-epoxy-(4Z,7Z,10Z,13Z,16Z)-docosapentaenoate + H2O [generic compartment 1]. Genes: Cyp1a1
- reduced [NADPH--hemoprotein reductase] + (5Z,8Z,11Z,14Z,17Z)-eicosapentaenoate + O2 <=> oxidized [NADPH--hemoprotein reductase] + 8,9-epoxy-(5Z,11Z,14Z,17Z)-eicosatetraenoate + H2O [generic compartment 1]. Genes: Cyp2c11 or Cyp2c-23
- reduced [NADPH--hemoprotein reductase] + (5Z,8Z,11Z,14Z,17Z)-eicosapentaenoate + O2 <=> oxidized [NADPH--hemoprotein reductase] + 11,12-epoxy-(5Z,8Z,14Z,17Z)-eicosatetraenoate + H2O [generic compartment 1]. Genes: Cyp2c11 or Cyp2c-23
- reduced [NADPH--hemoprotein reductase] + (5Z,8Z,11Z,14Z,17Z)-eicosapentaenoate + O2 <=> oxidized [NADPH--hemoprotein reductase] + 14,15-epoxy-(5Z,8Z,11Z,17Z)-eicosatetraenoate + H2O [generic compartment 1]. Genes: Cyp2c11 or Cyp2c-23
- reduced [NADPH--hemoprotein reductase] + (9Z,12Z)-octadecadienoate + O2 <=> oxidized [NADPH--hemoprotein reductase] + 11-hydroxy-(9Z,12Z)-octadecadienoate + H2O [generic compartment 1]. Genes: Cyp1a2
- reduced [NADPH--hemoprotein reductase] + (5Z,8Z,11Z,14Z)-eicosatetraenoate + O2 <=> oxidized [NADPH--hemoprotein reductase] + 13-hydroxy-(5Z,8Z,11Z,14Z)-eicosatetraenoate + H2O [generic compartment 1]. Genes: Cyp1a2
- adenosine 3',5'-bisphosphate + (24S)-hydroxycholesterol 24-sulfate + H(+) <=> 3'-phosphoadenylyl sulfate + (24S)-hydroxycholesterol [generic compartment 1]. Genes: Sult2a1
- UDP + H(+) + 16alpha-hydroxyestrone 16-O-(beta-D-glucuronate) <=> UDP-alpha-D-glucuronate + 16alpha-hydroxyestrone [generic compartment 1]. Genes: Ugt2b7
- reduced [NADPH--hemoprotein reductase] + prostaglandin E1 + O2 <=> oxidized [NADPH--hemoprotein reductase] + 20-hydroxy prostaglandin E1 + H2O [generic compartment 1]. Genes: Cyp4f4
- reduced [NADPH--hemoprotein reductase] + prostaglandin A1 + O2 <=> oxidized [NADPH--hemoprotein reductase] + 20-hydroxy prostaglandin A1 + H2O [generic compartment 1]. Genes: Cyp4a8 or Cyp4f4
- UDP + H(+) + epitestosterone 17-O-(beta-D-glucuronate) <=> UDP-alpha-D-glucuronate + epitestosterone [generic compartment 1]. Genes: Ugt2a1 or Ugt2b7
- (9Z,12Z)-octadecadienoate + H(+) + 1'-[1,2-di-(9Z,12Z-octadecadienoyl)-sn-glycero-3-phospho]-3'-[1-(9Z,12Z-octadecadienoyl)-sn-glycero-3-phospho]-glycerol <=> 1',3'-bis-[1,2-di-(9Z,12Z-octadecadienoyl)-sn-glycero-3-phospho]-glycerol + H2O [generic compartment 1]. Genes: Pla2g6 or Pnpla8
- GDP + an alpha-Neu5Ac-(2->3)-beta-D-Gal-(1->4)-[alpha-L-Fuc-(1->3)]-beta-D-GlcNAc-(1->3)-beta-D-Gal-(1->4)-[alpha-L-Fuc-(1->3)]-beta-D-GlcNAc derivative <=> GDP-beta-L-fucose + an alpha-Neu5Ac-(2->3)-beta-D-Gal-(1->4)-beta-D-GlcNAc-(1->3)-beta-D-Gal-(1->4)-[alpha-L-Fuc-(1->3)]-beta-D-GlcNAc derivative [generic compartment 1]. Genes: Fut7
- UDP + H(+) + 17alpha-estradiol 3-O-(beta-D-glucuronate) <=> UDP-alpha-D-glucuronate + 17alpha-estradiol [generic compartment 1]. Genes: Ugt1a1 or Uggt1 or Uggt1 or Uggt1 or Ugt2a1 or Ugt2b35 or Ugt2b15
- UDP + H(+) + 17alpha-estradiol 17-O-(beta-D-glucuronate) <=> UDP-alpha-D-glucuronate + 17alpha-estradiol [generic compartment 1]. Genes: Ugt2a1 or Ugt2b7 or Ugt2b15
- UDP + H(+) + 16beta,17beta-estriol 16-O-(beta-D-glucuronate) <=> UDP-alpha-D-glucuronate + 16beta,17beta-estriol [generic compartment 1]. Genes: Ugt1a1 or Ugt2a1 or Ugt2b7
- UDP + H(+) + 16alpha,17alpha-estriol 17-O-(beta-D-glucuronate) <=> UDP-alpha-D-glucuronate + 16alpha,17alpha-estriol [generic compartment 1]. Genes: Ugt2b7
- UDP + H(+) + 16alpha,17alpha-estriol 16-O-(beta-D-glucuronate) <=> UDP-alpha-D-glucuronate + 16alpha,17alpha-estriol [generic compartment 1]. Genes: Ugt2a1 or Ugt2b7
- UDP + H(+) + 16alpha,17alpha-estriol 3-O-(beta-D-glucuronate) <=> UDP-alpha-D-glucuronate + 16alpha,17alpha-estriol [generic compartment 1]. Genes: Uggt1 or Ugt2b35
- UDP + deoxycholoyl-24-O-(beta-D-glucuronate) <=> UDP-alpha-D-glucuronate + deoxycholate [generic compartment 1]. Genes: Uggt1 or Ugt2a1
- UDP + lithocholoyl-24-O-(beta-D-glucuronate) <=> UDP-alpha-D-glucuronate + lithocholate [generic compartment 1]. Genes: Uggt1 or Ugt2a1
- UDP + hyodeoxycholoyl-24-O-(beta-D-glucuronate) <=> UDP-alpha-D-glucuronate + hyodeoxycholate [generic compartment 1]. Genes: Uggt1
- UDP + hyocholoyl-24-O-(beta-D-glucuronate) <=> UDP-alpha-D-glucuronate + hyocholate [generic compartment 1]. Genes: Uggt1 or Ugt2a1
- UDP + H(+) + hyodeoxycholate 6-O-(beta-D-glucuronate) <=> UDP-alpha-D-glucuronate + hyodeoxycholate [generic compartment 1]. Genes: Ugt2a1 or Ugt2b7
- UDP + H(+) + hyocholate 6-O-(beta-D-glucuronate) <=> UDP-alpha-D-glucuronate + hyocholate [generic compartment 1]. Genes: Ugt2b7
- UDP + H(+) + 5alpha-dihydrotestosterone 17-O-(beta-D-glucuronate) <=> UDP-alpha-D-glucuronate + 17beta-hydroxy-5alpha-androstan-3-one [generic compartment 1]. Genes: Uggt1 or Ugt2b35 or Ugt2b15
- UDP + H(+) + 2-hydroxy-17beta-estradiol 3-O-(beta-D-glucuronate) <=> UDP-alpha-D-glucuronate + 2-hydroxy-17beta-estradiol [generic compartment 1]. Genes: Ugt1a1 or Uggt1 or Ugt2b7
- UDP + H(+) + lithocholoyl-3-O-(beta-D-glucuronate) <=> UDP-alpha-D-glucuronate + lithocholate [generic compartment 1]. Genes: Ugt2a1
- UDP + H(+) + 17beta-estradiol 2-O-(beta-D-glucuronate) <=> UDP-alpha-D-glucuronate + 2-hydroxy-17beta-estradiol [generic compartment 1]. Genes: Uggt1
- UDP + H(+) + 4-hydroxy-17beta-estradiol 3-O-(beta-D-glucuronate) <=> UDP-alpha-D-glucuronate + 4-hydroxy-17beta-estradiol [generic compartment 1]. Genes: Uggt1
- UDP + H(+) + 17beta-estradiol 4-O-(beta-D-glucuronate) <=> UDP-alpha-D-glucuronate + 4-hydroxy-17beta-estradiol [generic compartment 1]. Genes: Uggt1 or Ugt2b7
- UDP + H(+) + 2-hydroxyestrone 3-O-(beta-D-glucuronate) <=> UDP-alpha-D-glucuronate + 2-hydroxyestrone [generic compartment 1]. Genes: Ugt1a1 or Uggt1
- UDP + H(+) + 4-hydroxyestrone 3-O-(beta-D-glucuronate) <=> UDP-alpha-D-glucuronate + 4-hydroxyestrone [generic compartment 1]. Genes: Uggt1
- UDP + H(+) + 4-methoxyestrone 3-O-(beta-D-glucuronate) <=> UDP-alpha-D-glucuronate + 4-methoxyestrone [generic compartment 1]. Genes: Uggt1
- UDP + H(+) + 4-methoxy-17beta-estradiol 3-O-(beta-D-glucuronate) <=> 4-methoxy-17beta-estradiol + UDP-alpha-D-glucuronate [generic compartment 1]. Genes: Uggt1
- S-adenosyl-L-homocysteine + H(+) + 4-methoxyestrone <=> S-adenosyl-L-methionine + 4-hydroxyestrone [generic compartment 1]. Genes: Comt
- S-adenosyl-L-homocysteine + H(+) + 2-hydroxy-3-methoxy-estrone <=> S-adenosyl-L-methionine + 2-hydroxyestrone [generic compartment 1]. Genes: Comt
- NADH + an 11-oxosteroid <=> an 11beta-hydroxysteroid + NAD(+) [generic compartment 1]. Genes: Hsd11b2
- reduced [NADPH--hemoprotein reductase] + O2 + N-(5Z,8Z,11Z,14Z-eicosatetraenoyl)-ethanolamine <=> oxidized [NADPH--hemoprotein reductase] + N-(14,15-epoxy-5Z,8Z,11Z-eicosatrienoyl)-ethanolamine + H2O [generic compartment 1]. Genes: Cyp4x1
- an N-acylethanolamine + a 1-acyl-sn-glycero-3-phosphate <=> N,1-diacyl-sn-glycero-3-phosphoethanolamine + H2O [generic compartment 1]. Genes: Napepld
- N-hexadecanoylethanolamine + H(+) + 1-(9Z-octadecenoyl)-sn-glycero-3-phosphate <=> N-hexadecanoyl-1-(9Z-octadecenoyl)-sn-glycero-3-phosphoethanolamine + H2O [generic compartment 1]. Genes: Gdpd1
- H(+) + ethanolamine + 1-hexadecanoyl-sn-glycero-3-phosphate <=> 1-hexadecanoyl-sn-glycero-3-phosphoethanolamine + H2O [generic compartment 1]. Genes: Gdpd1
- N-hexadecanoylethanolamine + H(+) + 1-O-(1Z-octadecenyl)-sn-glycero-3-phosphate <=> 1-O-(1Z-octadecenyl)-sn-glycero-3-phospho-N-hexadecanoyl-ethanolamine + H2O [generic compartment 1]. Genes: Gdpd1 or Gde1
- N-(9Z-octadecenoyl) ethanolamine + H(+) + 1-O-(1Z-octadecenyl)-sn-glycero-3-phosphate <=> 1-O-(1Z-octadecenyl)-sn-glycero-3-phospho-(N-9Z-octadecenoyl)-ethanolamine + H2O [generic compartment 1]. Genes: Gdpd1 or Gde1
- H(+) + 1-O-(1Z-octadecenyl)-sn-glycero-3-phosphate + N-(5Z,8Z,11Z,14Z-eicosatetraenoyl)-ethanolamine <=> 1-O-(1Z-octadecenyl)-sn-glycero-3-phospho-(N-5Z,8Z,11Z,14Z-eicosatetraenoyl)-ethanolamine + H2O [generic compartment 1]. Genes: Gdpd1 or Gde1
- reduced [NADPH--hemoprotein reductase] + testosterone + O2 <=> oxidized [NADPH--hemoprotein reductase] + 16alpha,17beta-dihydroxyandrost-4-en-3-one + H2O [generic compartment 1]. Genes: Cyp2c11
- reduced [NADPH--hemoprotein reductase] + 17alpha-hydroxyprogesterone + O2 <=> oxidized [NADPH--hemoprotein reductase] + 16alpha,17alpha-dihydroxyprogesterone + H2O [generic compartment 1]. Genes: Cyp17a1
- reduced [NADPH--hemoprotein reductase] + 16alpha,17alpha-dihydroxyprogesterone + O2 <=> oxidized [NADPH--hemoprotein reductase] + 6beta,16alpha,17alpha-trihydroxyprogesterone + H2O [generic compartment 1]. Genes: Cyp17a1
- reduced [NADPH--hemoprotein reductase] + O2 + 16alpha,17alpha-dihydroxypregnenolone <=> oxidized [NADPH--hemoprotein reductase] + 3beta,16alpha-dihydroxy-androst-5-en-17-one + acetate + H2O [generic compartment 1]. Genes: Cyp17a1
- reduced [NADPH--hemoprotein reductase] + androst-4-ene-3,17-dione + O2 <=> oxidized [NADPH--hemoprotein reductase] + 16alpha-hydroxyandrost-4-ene-3,17-dione + H2O [generic compartment 1]. Genes: Cyp17a1
- reduced [NADPH--hemoprotein reductase] + 7-dehydrocholesterol + O2 <=> oxidized [NADPH--hemoprotein reductase] + 7-oxocholesterol + H2O [generic compartment 1]. Genes: Cyp7a1
- reduced [NADPH--hemoprotein reductase] + O2 + lathosterol <=> oxidized [NADPH--hemoprotein reductase] + 5alpha-cholestan-7-oxo-3beta-ol + H2O [generic compartment 1]. Genes: Cyp7a1
- reduced [NADPH--hemoprotein reductase] + O2 + lathosterol <=> oxidized [NADPH--hemoprotein reductase] + 7alpha,8alpha-epoxy-5alpha-cholestan-3beta-ol + H2O [generic compartment 1]. Genes: Cyp7a1
- 2-glyceryl-prostaglandin E2 <=> 2-glyceryl-prostaglandin H2 [generic compartment 1]. Genes: Ptges
- 2-(5Z,8Z,11Z,14Z-eicosatetraenoyl)-glycerol + O2 <=> 2-[15(S)-hydroperoxy-(5Z,8Z,11Z,13E)-eicosatetraenoyl]-glycerol [generic compartment 1]. Genes: Alox15b
- UDP + H(+) + 5alpha-dihydrotestosterone 17-O-[beta-D-glucuronosyl-(1->2)-glucuronate] <=> UDP-alpha-D-glucuronate + 5alpha-dihydrotestosterone 17-O-(beta-D-glucuronate) [generic compartment 1]. Genes: Uggt1
- reduced [NADPH--hemoprotein reductase] + leukotriene B4 + O2 <=> oxidized [NADPH--hemoprotein reductase] + 19-hydroxy-leukotriene B4 + H2O [generic compartment 1]. Genes: Cyp4f18
